Organism: Vibrio albus. Proteins placed by automatic annotation (unreviewed entries).

Sub-pathway: D-fructose 6-phosphate from N-acetylneuraminate
Step 5 of 5: glucosamine-6-phosphate deaminase (EC 3.5.99.6). Genes: nagB (DI392_04610, A0A2U3BC92)
  alpha-D-glucosamine 6-phosphate + H2O = beta-D-fructose 6-phosphate + NH4(+) [RHEA:12172]

Pathway: N-acetylneuraminate degradation (amino-sugar metabolism) in Vibrio albus.
